Organism: Corynebacterium aurimucosum ATCC 700975. Proteins placed by automatic annotation (unreviewed entries).

Sub-pathway: betaine aldehyde from choline (cytochrome c reductase route)
Step 1 of 1: choline dehydrogenase (EC 1.1.99.1). Genes: betA (cauri_0089, C3PJ30)
  choline + A = betaine aldehyde + AH2 [RHEA:17433]

Pathway: betaine biosynthesis via choline pathway (amine and polyamine biosynthesis) in Corynebacterium aurimucosum ATCC 700975.
